Organism: Glycine max
Source: MapMan bin assignment (PLAZA 5.0)

Genes assigned to this bin (2):
- LOC100786441 (gamma-tubulin complex component 4 homolog)
- LOC100819794 (gamma-tubulin complex component 4 homolog)

MapMan bin: Cytoskeleton organisation > microtubular network > microtubule Tubulin heterodimer formation > gamma-Tubulin Ring Complex (gamma-TuRC) > component GCP4
Identifier: 20.1.2.1.4
Parent bin: Cytoskeleton organisation > microtubular network > microtubule Tubulin heterodimer formation > gamma-Tubulin Ring Complex (gamma-TuRC)
